Phospholipid metabolism in Halomonas lysinitropha

Class: Lipid metabolism. Proteins placed by automatic annotation (unreviewed entries).

Member: acyl phosphate:glycerol-3-phosphate acyltransferase (EC 2.3.1.275). Genes: plsY (HALO32_01527, A0A5K1I275)
  an acyl phosphate + sn-glycerol 3-phosphate = a 1-acyl-sn-glycero-3-phosphate + phosphate [RHEA:34075]
Member: phosphate acyltransferase (EC 2.3.1.274). Genes: plsX (HALO32_02331, A0A5K1I480)
  a fatty acyl-[ACP] + phosphate = an acyl phosphate + holo-[ACP] [RHEA:42292]
